Glyoxylate and dicarboxylate metabolism - Aurantiacibacter atlanticus
KEGG pathway ery00630
Organism: Aurantiacibacter atlanticus (Prokaryotes > Bacteria > Alphaproteobacteria > Aurantiacibacter)
The steps and any description are KEGG's general ones. This genome's genes are matched to them by orthology.
Class: Metabolism > Carbohydrate metabolism

Glyoxylate cycle (module M00012, complete in this genome)
1) Acetyl-CoA + Oxaloacetate <=> Citrate. Citrate + CoA <=> Acetyl-CoA + H2O + Oxaloacetate (R00351, EC 2.3.3.1). Catalysed by citrate synthase: CP97_09605.
2) Citrate <=> cis-Aconitate. Citrate <=> cis-Aconitate + H2O (R01325, EC 4.2.1.3). Catalysed by aconitate hydratase: CP97_04270.
3) cis-Aconitate <=> Isocitrate. Isocitrate <=> cis-Aconitate + H2O (R01900, EC 4.2.1.3). Catalysed by aconitate hydratase: CP97_04270.
4) Isocitrate => Glyoxylate. Isocitrate <=> Succinate + Glyoxylate (R00479, EC 4.1.3.1). Catalysed by isocitrate/methylisocitrate lyase: CP97_08590.
5) Acetyl-CoA + Glyoxylate <=> (S)-Malate. (S)-Malate + CoA <=> Acetyl-CoA + H2O + Glyoxylate (R00472, EC 2.3.3.9). Catalysed by malate synthase: CP97_08585.
6) (S)-Malate <=> Oxaloacetate. (S)-Malate + NAD+ <=> Oxaloacetate + NADH + H+ (R00342, EC 1.1.1.37). Catalysed by malate dehydrogenase: CP97_07310.

Propanoyl-CoA metabolism, propanoyl-CoA => succinyl-CoA (module M00741, complete in this genome)
1) Propanoyl-CoA => (S)-Methylmalonyl-CoA. ATP + Propanoyl-CoA + HCO3- <=> ADP + Orthophosphate + (S)-Methylmalonyl-CoA (R01859, EC 6.4.1.3). Catalysed by propionyl-CoA carboxylase alpha subunit: CP97_13920; propionyl-CoA carboxylase beta subunit: CP97_13940.
2) (S)-Methylmalonyl-CoA => (R)-Methylmalonyl-CoA. (R)-Methylmalonyl-CoA <=> (S)-Methylmalonyl-CoA (R02765, EC 5.1.99.1). Catalysed by methylmalonyl-CoA/ethylmalonyl-CoA epimerase: CP97_13930.
3) (R)-Methylmalonyl-CoA <=> Succinyl-CoA (R00833, EC 5.4.99.2). Catalysed by methylmalonyl-CoA mutase: CP97_13925.

Further reactions
  Acetyl-CoA => Acetoacetyl-CoA. 2 Acetyl-CoA <=> CoA + Acetoacetyl-CoA (R00238, EC 2.3.1.9). Catalysed by acetyl-CoA C-acetyltransferase: CP97_09480.
  Acetoacetyl-CoA => (R)-3-Hydroxybutanoyl-CoA. (R)-3-Hydroxybutanoyl-CoA + NADP+ <=> Acetoacetyl-CoA + NADPH + H+ (R01977, EC 1.1.1.36). Catalysed by acetoacetyl-CoA reductase: CP97_01500.
  (2S)-Ethylmalonyl-CoA <=> (2R)-Ethylmalonyl-CoA (R09979, EC 5.1.99.1). Catalysed by methylmalonyl-CoA/ethylmalonyl-CoA epimerase: CP97_13930.
  2-Phosphoglycolate => Glycolate. 2-Phosphoglycolate + H2O <=> Glycolate + Orthophosphate (R01334, EC 3.1.3.18). Catalysed by phosphoglycolate phosphatase: CP97_11380, CP97_12460.
  Hydrogen peroxide => Oxygen. 2 Hydrogen peroxide <=> Oxygen + 2 H2O (R00009, EC 1.11.1.6). Catalysed by catalase: CP97_13090.
  Glycine => L-Serine. 5,10-Methylenetetrahydrofolate + Glycine + H2O <=> Tetrahydrofolate + L-Serine (R00945, EC 2.1.2.1). Catalysed by glycine hydroxymethyltransferase: CP97_10430.
  D-Glycerate => 3-Phospho-D-glycerate. ATP + D-Glycerate <=> ADP + 3-Phospho-D-glycerate (R01514, EC 2.7.1.31). Catalysed by D-glycerate 3-kinase: CP97_11510.
  Glycine => Ammonia. Glycine + Tetrahydrofolate + NAD+ <=> 5,10-Methylenetetrahydrofolate + Ammonia + CO2 + NADH + H+ (R01221, EC 1.4.1.27). Catalysed by glycine cleavage system P protein (glycine dehydrogenase) subunit 1: CP97_13620; glycine cleavage system P protein (glycine dehydrogenase) subunit 2: CP97_13625; dihydrolipoyl dehydrogenase: CP97_07285, CP97_10080; glycine cleavage system T protein (aminomethyltransferase): CP97_13610; glycine cleavage system H protein: CP97_13615.
  Formate <=> CO2. Formate + NAD+ <=> H+ + CO2 + NADH (R00519, EC 1.17.1.9). Catalysed by formate dehydrogenase major subunit: CP97_05985; formate dehydrogenase iron-sulfur subunit: CP97_05975; formate dehydrogenase subunit gamma: CP97_05970.
  L-Glutamate => L-Glutamine. ATP + L-Glutamate + Ammonia <=> ADP + Orthophosphate + L-Glutamine (R00253, EC 6.3.1.2). Catalysed by glutamine synthetase: CP97_12230.
  Acetate => Acetyl-CoA. ATP + Acetate + CoA <=> AMP + Diphosphate + Acetyl-CoA (R00235, EC 6.2.1.1). Catalysed by acetyl-CoA synthetase: CP97_08580.
  4-Hydroxy-2-oxoglutarate <=> Pyruvate + Glyoxylate (R00470, EC 4.1.3.42). Catalysed by 2-dehydro-3-deoxyphosphogluconate aldolase / (4S)-4-hydroxy-2-oxoglutarate aldolase: CP97_03790, CP97_04940.
  N-Formylderivatives => Formate. 10-Formyltetrahydrofolate + H2O <=> Formate + Tetrahydrofolate (R00944, EC 3.5.1.10). Catalysed by formyltetrahydrofolate deformylase: CP97_04450.
  meso-Tartaric acid <=> 2-Hydroxy-3-oxosuccinate. meso-Tartaric acid + NAD+ <=> 2-Hydroxy-3-oxosuccinate + NADH + H+ (R02545, EC 1.1.1.93). Catalysed by tartrate dehydrogenase/decarboxylase / D-malate dehydrogenase: CP97_14030.
  (R,R)-Tartaric acid <=> 2-Hydroxy-3-oxosuccinate. (R,R)-Tartaric acid + NAD+ <=> 2-Hydroxy-3-oxosuccinate + NADH + H+ (R06180, EC 1.1.1.93). Catalysed by tartrate dehydrogenase/decarboxylase / D-malate dehydrogenase: CP97_14030.

Modules complete in this genome
  Glyoxylate cycle (M00012)
  Propanoyl-CoA metabolism, propanoyl-CoA => succinyl-CoA (M00741)
  Glycine cleavage system (M00621)
